Pathway: Biosynthesis of unsaturated fatty acids - Brucella pseudintermedia
KEGG pathway bpsn01040
Organism: Brucella pseudintermedia (Prokaryotes > Bacteria > Alphaproteobacteria > Brucella)
Genes are placed on KEGG's reference pathway by orthology. The organism may not use every step.
Class: Metabolism > Lipid metabolism

Reactions:
Palmitoyl-CoA => Hexadecanoic acid. Palmitoyl-CoA + H2O <=> CoA + Hexadecanoic acid (R01274, EC 3.1.2.2, 3.1.2.20, 3.1.2.-). Catalysed by acyl-CoA thioesterase I: NIK97_09825; acyl-CoA thioesterase II: tesB (NIK97_08300); acyl-CoA thioesterase: NIK97_05285.
